# Cell cycle organisation > mitosis and meiosis > chromosome segregation > centromere assembly and maintenance > chromosome passenger complex (CPC) > component INCENP/WYRD

Organism: Brassica oleracea
Source: MapMan bin assignment (PLAZA 5.0)

Genes assigned to this bin (2):
- BolC2t07687H
- BolC3t14046H

Identifier: 13.3.2.2.1.2
Parent bin: Cell cycle organisation > mitosis and meiosis > chromosome segregation > centromere assembly and maintenance > chromosome passenger complex (CPC)
